L-alanine degradation via dehydrogenase pathway in Sellimonas intestinalis

Class: Amino-acid degradation. Proteins placed by automatic annotation (unreviewed entries).

Sub-pathway: NH(3) and pyruvate from L-alanine
Step 1 of 1: alanine dehydrogenase (EC 1.4.1.1). Genes: ald (DW016_13535, A0A3E3JZD8)
  L-alanine + NAD(+) + H2O = pyruvate + NH4(+) + NADH + H(+) [RHEA:18405]
